Organism: Cryptosporidium parvum Iowa II. Proteins placed by automatic annotation (unreviewed entries).

Sub-pathway: D-glyceraldehyde 3-phosphate and acetaldehyde from 2-deoxy-alpha-D-ribose 1-phosphate
Step 2 of 2: deoxyribose-phosphate aldolase (EC 4.1.2.4). Genes: cgd3_3200 (A3FQ42)
  2-deoxy-D-ribose 5-phosphate = D-glyceraldehyde 3-phosphate + acetaldehyde [RHEA:12821]

Pathway: 2-deoxy-D-ribose 1-phosphate degradation (carbohydrate degradation) in Cryptosporidium parvum Iowa II.
